# Upb1
Organism: Rattus norvegicus (translated from human by orthology)
Evidence: text mining, prediction, high-throughput screens or automatic expansion of pathway diagrams; not curated as such by hand
Identifier: Q03248
Protein name: Beta-ureidopropionase

Text-mined or predicted regulation:
Transcription factors without a cited paper, each regulates transcription of Upb1: A0A8I5ZMQ8, A6KC47, Egr1, Esr1, Fos, Foxa1, Hnf4a, Runx1, Tfap2c [PAZAR, DoRothEA confidence D]; Gata2 [ENCODE-proximal, PAZAR, DoRothEA confidence D]; Gata3 [JASPAR, PAZAR, DoRothEA confidence C]; Nr2f6 [ReMap, DoRothEA confidence D]